MapMan bin: Coenzyme metabolism > chlorophyll metabolism > chlorophyll biosynthesis > magnesium-chelatase complex > component CHLD
Species: Triticum turgidum
Database: MapMan bin assignment (PLAZA 5.0)
Identifier: 7.13.1.1.1
Parent bin: Coenzyme metabolism > chlorophyll metabolism > chlorophyll biosynthesis > magnesium-chelatase complex

Genes assigned to this bin (2):
- TRITD5Bv1G227610
- TRITD5Av1G228660
